Pyridoxine 5'-phosphate biosynthesis in Octadecabacter antarcticus 307

Class: Cofactor biosynthesis. Proteins placed by automatic annotation (unreviewed entries).

Sub-pathway: pyridoxine 5'-phosphate from D-erythrose 4-phosphate
Step 4 of 5: 4-hydroxythreonine-4-phosphate dehydrogenase (EC 1.1.1.262). Genes: pdxA (OAN307_c27210, M9R930)
  4-(phosphooxy)-L-threonine + NAD(+) = 3-amino-2-oxopropyl phosphate + CO2 + NADH [RHEA:32275]
Step 5 of 5: pyridoxine 5'-phosphate synthase (EC 2.6.99.2). Genes: pdxJ (OAN307_c02960, M9R8H3)
  3-amino-2-oxopropyl phosphate + 1-deoxy-D-xylulose 5-phosphate = pyridoxine 5'-phosphate + phosphate + 2 H2O + H(+) [RHEA:15265]
